Citrate cycle (TCA cycle) in Methanococcus vannielii SB
Subsystem of KBase model GCF_000017165.1, a genome-scale metabolic model of Methanococcus vannielii SB. It holds 4 reactions and 5 genes.
The model file names no subsystems; reactions are grouped by the subsystem or pathway that their identifiers have in BiGG, VMH, KEGG or MetaCyc, so a group may be only a fragment of its pathway.

1. (S)-malate:NAD+ oxidoreductase (rxn00248_c0), EC 1.1.1.299, 1.1.1.37
   NAD + L-Malate ⇌ NADH + Oxaloacetate + H+  (cytosol)
   Genes: MEVAN_RS07950
   KEGG R00342

2. Succinate:CoA ligase (ADP-forming) (rxn00285_c0), EC 6.2.1.5
   ATP + CoA + Succinate ⇌ ADP + Phosphate + Succinyl-CoA  (cytosol)
   Genes: sucD [MEVAN_RS00815] and sucC [MEVAN_RS02205]
   KEGG R00405

3. (S)-malate hydro-lyase (fumarate-forming) (rxn00799_c0), EC 4.2.1.2
   L-Malate ⇌ H2O + Fumarate  (cytosol)
   Genes: MEVAN_RS04395 and MEVAN_RS05840
   KEGG R01082

4. Pyruvate:carbon-dioxide ligase (ADP-forming) (rxn00250_c0), EC 6.4.1.1
   ATP + Pyruvate + H2CO3 → ADP + Phosphate + Oxaloacetate + H+  (cytosol)
   KEGG R00344

Genes: MEVAN_RS07950, sucD, sucC, MEVAN_RS04395, MEVAN_RS05840